Pathway: Histidine metabolism - Marivivens sp. JLT3646
KEGG pathway don00340
Organism: Marivivens sp. JLT3646 (Prokaryotes > Bacteria > Alphaproteobacteria > Marivivens)
Projected from a reference pathway through KEGG orthologs, so not all of it need apply to this organism.
Class: Metabolism > Amino acid metabolism

Histidine degradation, histidine => N-formiminoglutamate => glutamate (module M00045, complete in this genome):
Step 1: L-Histidine => Urocanate. L-Histidine <=> Urocanate + Ammonia (R01168, EC 4.3.1.3). Catalysed by histidine ammonia-lyase: BSK21_09495.
Step 2: Urocanate => 4-Imidazolone-5-propanoate. 4-Imidazolone-5-propanoate <=> Urocanate + H2O (R02914, EC 4.2.1.49). Catalysed by urocanate hydratase: BSK21_09505.
Step 3: 4-Imidazolone-5-propanoate => N-Formimino-L-glutamate. 4-Imidazolone-5-propanoate + H2O <=> N-Formimino-L-glutamate (R02288, EC 3.5.2.7). Catalysed by imidazolonepropionase: BSK21_09490.
Step 4: N-Formimino-L-glutamate => N-Formyl-L-glutamate. N-Formimino-L-glutamate + H2O <=> N-Formyl-L-glutamate + Ammonia (R02286, EC 3.5.3.13). Catalysed by formimidoylglutamate deiminase: BSK21_09485.
Step 5: N-Formyl-L-glutamate => L-Glutamate. N-Formyl-L-glutamate + H2O <=> Formate + L-Glutamate (R00525, EC 3.5.1.68). Catalysed by N-formylglutamate deformylase: BSK21_09500.

Histidine biosynthesis, PRPP => histidine (module M00026, partly present):
Step 1: 5-Phospho-alpha-D-ribose 1-diphosphate <=> 1-(5-Phospho-D-ribosyl)-ATP. 1-(5-Phospho-D-ribosyl)-ATP + Diphosphate <=> ATP + 5-Phospho-alpha-D-ribose 1-diphosphate (R01071, EC 2.4.2.17). Catalysed by ATP phosphoribosyltransferase: BSK21_11115; ATP phosphoribosyltransferase regulatory subunit: BSK21_11120.
Step 2: 1-(5-Phospho-D-ribosyl)-ATP => Phosphoribosyl-AMP. 1-(5-Phospho-D-ribosyl)-ATP + H2O <=> Phosphoribosyl-AMP + Diphosphate (R04035, EC 3.6.1.31). Catalysed by phosphoribosyl-ATP pyrophosphohydrolase: BSK21_03855.
Step 3: Phosphoribosyl-AMP => 5-(5-Phospho-D-ribosylaminoformimino)-1-(5-phosphoribosyl)-imidazole-4-carboxamide. Phosphoribosyl-AMP + H2O <=> 5-(5-Phospho-D-ribosylaminoformimino)-1-(5-phosphoribosyl)-imidazole-4-carboxamide (R04037, EC 3.5.4.19). Catalysed by phosphoribosyl-AMP cyclohydrolase: BSK21_06905.
Step 4: 5-(5-Phospho-D-ribosylaminoformimino)-1-(5-phosphoribosyl)-imidazole-4-carboxamide <=> N-(5'-Phospho-D-1'-ribulosylformimino)-5-amino-1-(5''-phospho-D-ribosyl)-4-imidazolecarboxamide (R04640, EC 5.3.1.16). Catalysed by phosphoribosylformimino-5-aminoimidazole carboxamide ribotide isomerase: BSK21_04160.
Step 5: N-(5'-Phospho-D-1'-ribulosylformimino)-5-amino-1-(5''-phospho-D-ribosyl)-4-imidazolecarboxamide => D-erythro-1-(Imidazol-4-yl)glycerol 3-phosphate. N-(5'-Phospho-D-1'-ribulosylformimino)-5-amino-1-(5''-phospho-D-ribosyl)-4-imidazolecarboxamide + L-Glutamine <=> D-erythro-1-(Imidazol-4-yl)glycerol 3-phosphate + 1-(5'-Phosphoribosyl)-5-amino-4-imidazolecarboxamide + L-Glutamate (R04558, EC 4.3.2.10). Catalysed by imidazole glycerol-phosphate synthase subunit HisF: BSK21_03860; imidazole glycerol-phosphate synthase subunit HisH: BSK21_04170.
Step 6: D-erythro-1-(Imidazol-4-yl)glycerol 3-phosphate => 3-(Imidazol-4-yl)-2-oxopropyl phosphate. D-erythro-1-(Imidazol-4-yl)glycerol 3-phosphate <=> 3-(Imidazol-4-yl)-2-oxopropyl phosphate + H2O (R03457, EC 4.2.1.19). Catalysed by imidazoleglycerol-phosphate dehydratase: BSK21_04175.
Step 7: 3-(Imidazol-4-yl)-2-oxopropyl phosphate <=> L-Histidinol phosphate. L-Histidinol phosphate + 2-Oxoglutarate <=> 3-(Imidazol-4-yl)-2-oxopropyl phosphate + L-Glutamate (R03243, EC 2.6.1.9). Catalysed by histidinol-phosphate aminotransferase: BSK21_03230, BSK21_09565, BSK21_10685.
Step 8: L-Histidinol phosphate => L-Histidinol. Reaction R03013. No gene is listed for this step.
Step 9: L-Histidinol => L-Histidinal. L-Histidinol + NAD+ <=> L-Histidinal + NADH + H+ (R03012, EC 1.1.1.23). Catalysed by histidinol dehydrogenase: BSK21_11690.
Step 10: L-Histidinal => L-Histidine. L-Histidinal + H2O + NAD+ <=> L-Histidine + NADH + H+ (R01163, EC 1.1.1.23). Catalysed by histidinol dehydrogenase: BSK21_11690.

Further reactions:
L-Glutamate + L-Cysteine => gamma-L-Glutamyl-L-cysteine. ATP + L-Glutamate + L-Cysteine <=> ADP + Orthophosphate + gamma-L-Glutamyl-L-cysteine (R00894, EC 6.3.2.2). Catalysed by glutamate---cysteine ligase: BSK21_01920.
Imidazole-4-acetaldehyde => Imidazole-4-acetate. Imidazole-4-acetaldehyde + NAD+ + H2O <=> Imidazole-4-acetate + NADH + H+ (R04065, EC 1.2.1.3). Catalysed by aldehyde dehydrogenase (NAD+): BSK21_00035, BSK21_11095.

Modules complete in this genome:
Histidine degradation, histidine => N-formiminoglutamate => glutamate (M00045)
